Secondary metabolism > phenolics > p-coumaroyl-CoA biosynthesis > p-coumarate:CoA ligase (4CL)
Petunia axillaris, MapMan bin assignment (PLAZA 5.0)

Identifier: 9.2.1.3
Parent bin: Secondary metabolism > phenolics > p-coumaroyl-CoA biosynthesis

Genes assigned to this bin (4):
Peaxi162Scf00195g01223, Peaxi162Scf00610g00346, Peaxi162Scf00745g00865, Peaxi162Scf00314g00086
